Organism: Rattus norvegicus (translated from human by orthology)

Regulation collected from pathway and interaction resources:
1. Sdk2 acts on [this gene product] [Cellinker, Wojtowicz2020; PMID 32822567]
2. Foxp3 regulates transcription of [this gene product] [HTRIdb; PMID 20554955]

Target: Clec4a
Identifier: F1LRI3